Organism: Vigna unguiculata. Proteins placed by automatic annotation (unreviewed entries).

Member: prostaglandin-E synthase (EC 5.3.99.3). Genes: DEO72_LG5g360 (A0A4D6LVD0), DEO72_LG11g3722 (A0A4D6NS71)
  prostaglandin H2 = prostaglandin E2 [RHEA:12893]
  prostaglandin H2 = (12S)-hydroxy-(5Z,8E,10E)-heptadecatrienoate + malonaldehyde [RHEA:48644]

Pathway: prostaglandin biosynthesis (lipid metabolism) in Vigna unguiculata.
